Basal transcription factors - Pyrenophora teres
KEGG pathway pte03022
Organism: Pyrenophora teres (Eukaryotes > Fungi > Ascomycetes > Dothideomycetes)
The steps and any description are KEGG's general ones. This genome's genes are matched to them by orthology.
Class: Genetic Information Processing > Transcription

## Genes
* PTT_00382: hypothetical protein [K02202; EC 2.7.11.22, 2.7.11.23]
* PTT_19076: transcription initiation factor TFIID TATA-box-binding protein [K03120]
* PTT_11476: transcription initiation factor TFIIA large subunit [K03122]
* PTT_17775: transcription initiation factor TFIIA small subunit [K03123]
* PTT_13105: transcription initiation factor TFIIB [K03124]
* PTT_04318: transcription initiation factor TFIID subunit 12 [K03126]
* PTT_01612: transcription initiation factor TFIID subunit 13 [K03127]
* PTT_11925: transcription initiation factor TFIID subunit 2 [K03128]
* PTT_09867: transcription initiation factor TFIID subunit 5 [K03130]
* PTT_07833: transcription initiation factor TFIID subunit 6 [K03131]
* PTT_19740: transcription initiation factor TFIID subunit 7 [K03132]
* PTT_10185: transcription initiation factor TFIID subunit 9B [K03133]
* PTT_11401: transcription initiation factor TFIID subunit 10 [K03134]
* PTT_12402: transcription initiation factor TFIID subunit 11 [K03135]
* PTT_12160: transcription initiation factor TFIIE subunit alpha [K03136]
* PTT_17391: transcription initiation factor TFIIE subunit beta [K03137]
* PTT_00786: transcription initiation factor TFIIF subunit alpha [K03138]
* PTT_03617: transcription initiation factor TFIIF subunit beta [K03139; EC 5.6.2.-]
* PTT_19590: transcription initiation factor TFIID/TFIIF subunit [K03140]
* PTT_07093: transcription initiation factor TFIIH subunit 1 [K03141]
* PTT_12637: transcription initiation factor TFIIH subunit 2 [K03142]
* PTT_16692: transcription initiation factor TFIIH subunit 3 [K03143]
* PTT_08708: transcription initiation factor TFIIH subunit 4 [K03144]
* PTT_17803: cyclin H [K06634]
* PTT_12915: CDK-activating kinase assembly factor MAT1 [K10842]
* PTT_20359: hypothetical protein [K10843; EC 5.6.2.4]
* PTT_20325: hypothetical protein [K10844; EC 5.6.2.3]
* PTT_08246: TFIIH basal transcription factor complex TTD-A subunit [K10845]
* PTT_07194: transcription initiation factor TFIID subunit 8 [K14649]
* PTT_19739: transcription initiation factor TFIID subunit 3 [K14650]
* PTT_19086: transcription initiation factor TFIID subunit 15 [K14651]
* PTT_17450: hypothetical protein [K23358; EC 2.3.1.48]
